Carbohydrate-active enzymes of one genome, by CAZy family (locus or protein name [GenBank protein]).
Glycoside Hydrolases (GH) in 75 proteins; GlycosylTransferases (GT) in 45 proteins; Polysaccharide Lyases (PL) in 6 proteins; Carbohydrate Esterases (CE) in 5 proteins; Carbohydrate-Binding Modules (CBM) in 13 proteins

GH1
  ACGBX2_20985 [XMF08328.1]
  ACGBX2_06610 [XMF10716.1]
  ACGBX2_12640 [XMF11813.1]
  ACGBX2_08280 [XMF11028.1]
  ACGBX2_19160 [XMF07993.1]
  ACGBX2_04175 [XMF10285.1]
  ACGBX2_05355 [XMF10493.1]
GH2
  ACGBX2_13265 [XMF11923.1]
GH3
  ACGBX2_16165 [XMF07435.1]
  ACGBX2_17565 (NagZ) [XMF07700.1]
  ACGBX2_08320 (BglX) [XMF11036.1]
GH4
  ACGBX2_09605 [XMF11271.1]
  ACGBX2_00070 [XMF09530.1]
  ACGBX2_00450 [XMF09597.1]
  ACGBX2_16375 [XMF07476.1]
  ACGBX2_25680 [XMF09182.1]
GH5
  ACGBX2_13625 [XMF11987.1]
GH8
  ACGBX2_01115 (BcsZ) [XMF09718.1]
  ACGBX2_01065 [XMF09709.1]
GH13
  ACGBX2_25045 (TreC) [XMF09063.1]
  ACGBX2_03585 (fragment) [XMF12081.1]
  ACGBX2_09820 (AmyA) [XMF11308.1]
  ACGBX2_00835 [XMF09670.1]
GH18
  ACGBX2_16585 [XMF07516.1]
GH20
  ACGBX2_09360 [XMF11227.1]
  ACGBX2_25020 [XMF09059.1]
GH23
  ACGBX2_23885 (SltY) [XMF08864.1]
  ACGBX2_07395 [XMF10857.1]
  ACGBX2_25965 [XMF09237.1]
  ACGBX2_06330 (MltF) [XMF10663.1]
  ACGBX2_03800 (MltC) [XMF10212.1]
  ACGBX2_10515 (EmtA) [XMF11429.1]
GH23+CBM50+CBM50
  ACGBX2_22705 (MltD) [XMF08648.1]
GH24
  ACGBX2_19525 [XMF08064.1]
  ACGBX2_17090 [XMF07613.1]
GH28
  ACGBX2_14365 (fragment) [XMF07108.1]
  ACGBX2_17815 [XMF07747.1]
GH31
  ACGBX2_19130 [XMF07987.1]
GH32
  ACGBX2_20970 [XMF08326.1]
  ACGBX2_04645 [XMF10364.1]
GH36
  ACGBX2_02855 [XMF10048.1]
  ACGBX2_27130 [XMF09434.1]
GH37
  ACGBX2_01175 [XMF09729.1]
  ACGBX2_10530 [XMF11432.1]
GH42
  ACGBX2_21645 [XMF08449.1]
  ACGBX2_25200 [XMF09093.1]
GH43
  ACGBX2_23290 [XMF08752.1]
GH43+CBM91
  ACGBX2_08265 [XMF11026.1]
  ACGBX2_24870 [XMF09031.1]
  ACGBX2_24635 [XMF08998.1]
GH53
  ACGBX2_21650 [XMF08450.1]
GH77
  ACGBX2_01720 (MalQ) [XMF09834.1]
GH88
  ACGBX2_03560 [XMF10175.1]
GH102
  ACGBX2_04865 (MltA) [XMF10398.1]
GH103
  ACGBX2_05445 (MltB) [XMF10509.1]
GH104
  ACGBX2_07305 [XMF10839.1]
GH105
  ACGBX2_09985 [XMF11334.1]
GH108
  ACGBX2_16810 [XMF07560.1]
  ACGBX2_12215 [XMF11738.1]
GH127
  ACGBX2_00810 [XMF09665.1]
GH154
  ACGBX2_03550 [XMF10173.1]
GH186
  ACGBX2_17775 (MdoG) [XMF07741.1]
  ACGBX2_14950 [XMF07214.1]
GHnc
  ACGBX2_15975 [XMF07399.1]
  ACGBX2_13495 [XMF11966.1]
  ACGBX2_28315 [XMF12441.1]
  ACGBX2_09515 [XMF11254.1]
  ACGBX2_00840 [XMF09671.1]
GT2
  ACGBX2_01430 [XMF09778.1]
  ACGBX2_00620 [XMF09628.1]
  ACGBX2_01355 (ArnC) [XMF09763.1]
  ACGBX2_00695 [XMF09643.1]
  ACGBX2_08805 [XMF11125.1]
  ACGBX2_08800 [XMF11124.1]
  ACGBX2_01105 (BcsA) [XMF09716.1]
  ACGBX2_22535 [XMF08616.1]
  ACGBX2_08795 [XMF11123.1]
  ACGBX2_08695 [XMF11104.1]
  ACGBX2_17770 (MdoH) [XMF07740.1]
  ACGBX2_00630 [XMF09630.1]
  ACGBX2_01045 (BcsA) [XMF09706.1]
GT4
  ACGBX2_08715 [XMF11108.1]
  ACGBX2_22545 [XMF08618.1]
  ACGBX2_22540 [XMF08617.1]
  ACGBX2_00640 [XMF09632.1]
  ACGBX2_00635 [XMF09631.1]
GT4+GT4
  ACGBX2_08790 [XMF11122.1]
GT5
  ACGBX2_15555 (GlgA) [XMF07324.1]
  ACGBX2_01680 (GlgA) [XMF09826.1]
GT9
  ACGBX2_00645 (RfaQ) [XMF09633.1]
  ACGBX2_00675 (RfaF) [XMF09639.1]
  ACGBX2_16945 [XMF07587.1]
  ACGBX2_00670 (RfaC) [XMF09638.1]
GT19
  ACGBX2_22855 (LpxB) [XMF08670.1]
GT20
  ACGBX2_09970 (OtsA) [XMF11331.1]
GT26
  ACGBX2_26700 (WecG) [XMF09361.1]
GT28
  ACGBX2_23390 (MurG) [XMF08772.1]
GT30
  ACGBX2_00625 (WaaA) [XMF09629.1]
GT35
  ACGBX2_15550 (GlgP) [XMF07323.1]
  ACGBX2_01685 (GlgP) [XMF09827.1]
  ACGBX2_01715 (MalP) [XMF09833.1]
GT51
  ACGBX2_01815 (MrcA) [XMF09853.1]
  ACGBX2_23010 (MrcB) [XMF08699.1]
  ACGBX2_06485 (PbpC) [XMF10692.1]
  ACGBX2_02535 (MtgA) [XMF09988.1]
GT56
  ACGBX2_26710 [XMF09363.1]
GT73
  ACGBX2_00665 [XMF09637.1]
GT83
  ACGBX2_01370 (ArnT) [XMF09766.1]
GT84+GH189+GH94
  ACGBX2_15030 [XMF07227.1]
GT119
  ACGBX2_20235 (MrdB) [XMF08188.1]
  ACGBX2_23395 (FtsW) [XMF08773.1]
GT120
  ACGBX2_26705 (WzyE) [XMF09362.1]
GT121
  ACGBX2_00660 [XMF09636.1]
PL9
  ACGBX2_27475 [XMF09497.1]
PL17
  ACGBX2_10335 [XMF11398.1]
PL22
  ACGBX2_04655 [XMF10366.1]
  ACGBX2_04620 [XMF10359.1]
PL38
  ACGBX2_10340 [XMF11399.1]
  ACGBX2_10365 [XMF11404.1]
CE4
  ACGBX2_18195 (PuuE) [XMF07816.1]
CE8
  ACGBX2_19440 [XMF08049.1]
CE9
  ACGBX2_02870 (NagA) [XMF10051.1]
  ACGBX2_20085 (NagA) [XMF08165.1]
CE11
  ACGBX2_23360 (LpxC) [XMF08766.1]
CBM34+GH13
  ACGBX2_22080 (MalZ) [XMF08530.1]
CBM41+CBM48+GH13
  ACGBX2_23025 (PulA) [XMF08702.1]
CBM48+GH13
  ACGBX2_01670 (GlgX) [XMF09824.1]
  ACGBX2_15565 (GlgB) [XMF07326.1]
  ACGBX2_01665 (GlgB) [XMF09823.1]
CBM50
  ACGBX2_05170 (NlpD) [XMF10456.1]
  ACGBX2_10075 (MepM) [XMF11352.1]
  ACGBX2_04245 (ActS) [XMF10298.1]

Name of this entry: Raoultella planticola 2024CK-01508.